Porphyrin and chlorophyll metabolism in Corallococcus macrosporus
Subsystem of KBase model GCF_000219105.1, a genome-scale metabolic model of Corallococcus macrosporus. It holds 22 reactions and 16 genes.
The model file names no subsystems; reactions are grouped by the subsystem or pathway that their identifiers have in BiGG, VMH, KEGG or MetaCyc, so a group may be only a fragment of its pathway.

- 4 H+ + UroporphyrinogenI <-> 4 CO2 + CoproporphyrinogenI in the cytosol. Uroporphyrinogen I carboxy-lyase (EC 4.1.1.37), encoded by LILAB_RS34130. KEGG R04972.
- 2 5-Aminolevulinate -> 2 H2O + H+ + Porphobilinogen in the cytosol. 5-aminolevulinate hydro-lyase (adding 5-aminolevulinate and cyclizing; porphobilinogen-forming) (EC 4.2.1.24), encoded by LILAB_RS28240. KEGG R00036.
- H2O + 4 Porphobilinogen -> 4 NH3 + Hydroxymethylbilane in the cytosol. porphobilinogen:(4-[2-carboxyethyl]-3-[carboxymethyl]pyrrol-2-yl)methyltransferase (hydrolysing) (EC 2.5.1.61, 4.3.1.8), encoded by LILAB_RS20565. KEGG R00084.
- Hydroxymethylbilane <-> H2O + UroporphyrinogenIII in the cytosol. Hydroxymethylbilane hydro-lyase(cyclizing) (EC 4.2.1.75), encoded by LILAB_RS20570. KEGG R03165.
- 4 H+ + UroporphyrinogenIII <-> 4 CO2 + CoproporphyrinogenIII in the cytosol. Uroporphyrinogen-III carboxy-lyase (EC 4.1.1.37), encoded by LILAB_RS34130. KEGG R03197.
- 2 S-Adenosyl-L-methionine + CoproporphyrinogenIII <-> 2 CO2 + 2 L-Methionine + ProtoporphyrinogenIX + 2 5'-Deoxyadenosine in the cytosol. coproporphyrinogen-III:S-adenosyl-L-methionine oxidoreductase(decarboxylating) (EC 1.3.98.3, 1.3.99.22), encoded by LILAB_RS02825 or LILAB_RS34590. KEGG R06895.
- O2 + 2 H+ + CoproporphyrinogenIII <-> 2 H2O + 2 CO2 + ProtoporphyrinogenIX in the cytosol. Coproporphyrinogen:oxygen oxidoreductase(decarboxylating) (EC 1.3.3.3), encoded by LILAB_RS12420. KEGG R03220.
- 3 O2 + 2 ProtoporphyrinogenIX <-> 6 H2O + 2 Protoporphyrin in the cytosol. Protoporphyrinogen-IX:oxygen oxidoreductase (EC 1.3.3.4), encoded by LILAB_RS02280. KEGG R03222.
- Protoporphyrin + Fe2+ <-> Heme + 2 H+ in the cytosol. protoheme ferro-lyase (protoporphyrin-forming) (EC 4.99.1.1), encoded by LILAB_RS01035. KEGG R00310.
- H2O + Heme + Farnesyldiphosphate <-> PPi + H+ + hemeO in the cytosol. protoheme IX farnesyltransferase (EC 2.5.1.-), encoded by LILAB_RS33855. KEGG R07411.
- 5-Aminolevulinate <-> L-Glutamate1-semialdehyde in the cytosol. (S)-4-Amino-5-oxopentanoate 4,5-aminomutase (EC 5.4.3.8), encoded by LILAB_RS25905 and LILAB_RS06590. KEGG R02272.
- NADPH + H+ + L-Glutamyl-tRNA-Glu <-> NADP + L-Glutamate1-semialdehyde + tRNA-Glu in the cytosol. L-glutamate-semialdehyde: NADP+ oxidoreductase(L-glutamyl-tRNA(Glu)-forming) (EC 1.2.1.70), encoded by LILAB_RS20560. KEGG R04109.
- ATP + L-Glutamate + tRNA-Glu -> PPi + AMP + H+ + L-Glutamyl-tRNA-Glu in the cytosol. L-Glutamate:tRNA(Glu) ligase (AMP-forming) (EC 6.1.1.17, 6.1.1.24), encoded by LILAB_RS20685. KEGG R05578.
- O2 + 4 H+ + 4 Fe2+ <-> 2 H2O + 4 fe3 in the cytosol. Fe(II):oxygen oxidoreductase (EC 1.16.3.1), encoded by LILAB_RS04345 and LILAB_RS00890. KEGG R00078.
- NAD + Precorrin 2 -> NADH + 2 H+ + Sirohydrochlorin in the cytosol. S-Adenosyl-L-methionine:uroporphyrin-III C-methyltransferase (EC 1.3.1.76), no gene assigned. KEGG R03947.
- Sirohydrochlorin + Fe2+ -> 2 H+ + Siroheme in the cytosol. S-Adenosyl-L-methionine:uroporphyrin-III C-methyltransferase (EC 4.99.1.4), no gene assigned. KEGG R02864.
- ATP + H+ + Cobinamide -> Triphosphate + Adenosyl cobinamide in the cytosol. ATP:cobinamide Cobeta-adenosyltransferase (EC 2.5.1.17), no gene assigned. KEGG R07268.
- GTP + Adenosyl cobinamide -> GDP + H+ + Adenosyl cobinamide phosphate in the cytosol. rxn04413 (EC 2.7.1.156), no gene assigned. KEGG R06558.
- GTP + Adenosyl cobinamide phosphate -> PPi + H+ + Adenosylcobinamide-GDP in the cytosol. Adenosyl cobinamide phosphate guanyltransferase (EC 2.7.7.62), no gene assigned. KEGG R05222.
- alpha-Ribazole + Adenosylcobinamide-GDP -> H+ + GMP + Calomide in the cytosol. Adenosylcobalamin 5'-phosphate synthase (EC 2.7.8.26), no gene assigned. KEGG R05223.
- Nicotinate ribonucleotide + Dimethylbenzimidazole -> H+ + Niacin + alpha-Ribazole 5'-phosphate in the cytosol. Nicotinate-nucleotide:dimethylbenzimidazole phospho-D-ribosyltransferase (EC 2.4.2.21), no gene assigned. KEGG R04148.
- H2O + alpha-Ribazole 5'-phosphate -> Phosphate + alpha-Ribazole in the cytosol. alpha-ribazole 5-phosphate phosphatase (EC 3.1.3.73), no gene assigned. KEGG R04594.